Protein lipoylation via endogenous pathway in Paracoccus isoporae

Class: Protein modification. Proteins placed by automatic annotation (unreviewed entries).

Sub-pathway: protein N(6)-(lipoyl)lysine from octanoyl-[acyl-carrier-protein]
Step 1 of 2: lipoyl(octanoyl) transferase (EC 2.3.1.181). Genes: lipB (SAMN05421538_10168, A0A1G6SR96)
  octanoyl-[ACP] + L-lysyl-[protein] = N(6)-octanoyl-L-lysyl-[protein] + holo-[ACP] + H(+) [RHEA:17665]
Step 2 of 2: lipoyl synthase (EC 2.8.1.8). Genes: lipA (SAMN05421538_102341, A0A1G6XA05)
  [[Fe-S] cluster scaffold protein carrying a second [4Fe-4S](2+) cluster] + N(6)-octanoyl-L-lysyl-[protein] + 2 oxidized [2Fe-2S]-[ferredoxin] + 2 S-adenosyl-L-methionine + 4 H(+) = [[Fe-S] cluster scaffold protein] + N(6)-[(R)-dihydrolipoyl]-L-lysyl-[protein] + 4 Fe(3+) + 2 hydrogen sulfide + 2 5'-deoxyadenosine + 2 L-methionine + 2 reduced [2Fe-2S]-[ferredoxin] [RHEA:16585]
